Lipoprotein biosynthesis (signal peptide cleavage) in Propionibacterium ruminifibrarum

Class: Protein modification. Proteins placed by automatic annotation (unreviewed entries).

Other members. Genes: lspA (PROPJV5_1677, A0A375I1L5)
